Glutathione biosynthesis in Aromatoleum tolulyticum

Class: Sulfur metabolism. Proteins placed by automatic annotation (unreviewed entries).

Sub-pathway: glutathione from L-cysteine and L-glutamate
Step 2 of 2: glutathione synthase (EC 6.3.2.3). Genes: gshB (SAMN05421829_101309, A0A1N6NHN3)
  gamma-L-glutamyl-L-cysteine + glycine + ATP = glutathione + ADP + phosphate + H(+) [RHEA:13557]
